isoprene biosynthesis II (engineered) in Corynebacterium pseudopelargi
Subsystem of Corynebacterium-Pseudopelargi (paromita98/RECONSTRUCTION-OF-GENOME-SCALE-METABOLIC-MODEL), a genome-scale metabolic model of Corynebacterium pseudopelargi. It holds 4 reactions.

1. Acetyl-CoA:acetyl-CoA C-acetyltransferase (rxn00178_c0), EC 2.3.1.16, 2.3.1.9
   2 Acetyl-CoA <=> CoA + Acetoacetyl-CoA  (cytosol)

2. Isopentenyl-diphosphate delta3-delta2-isomerase (rxn00830_c0), EC 5.3.3.2
   Isopentenyldiphosphate <=> DMAPP  (cytosol)

3. butanoyl-CoA:acetyl-CoA C-butanoyltransferase (rxn00874_c0), EC 2.3.1.16, 2.3.1.9
   Acetyl-CoA + Butyryl-CoA <=> CoA + 3-Oxohexanoyl-CoA  (cytosol)

4. Isopentenyl phosphate isomerase (rxn13773_c0), EC 5.3.3.2
   Isopentenyl phosphate <=> DMAP  (cytosol)